Methylglyoxal Metabolism in Clostridium uliginosum DSM 12992
Subsystem of EMBL GEMs Clostridium uliginosum DSM 12992, a genome-scale metabolic model of Clostridium uliginosum DSM 12992. It holds 3 reactions and 4 genes.
The model file names no subsystems; reactions are grouped by the subsystem or pathway that their identifiers have in BiGG, VMH, KEGG or MetaCyc, so a group may be only a fragment of its pathway.

1. Methylglyoxal synthase (MGSA), EC 4.2.3.3
   Dihydroxyacetone phosphate -> Methylglyoxal + Phosphate  (cytosol)
   Genes: WP_090088375.1 or WP_090091578.1 (can also be spontaneous)

2. Lactoylglutathione lyase (LGTHL), EC 4.4.1.5
   Reduced glutathione + Methylglyoxal -> (R)-S-Lactoylglutathione  (cytosol)
   Genes: WP_090088651.1

3. Hydroxyacylglutathione hydrolase (GLYOX), EC 3.1.2.6
   H2O + (R)-S-Lactoylglutathione -> Reduced glutathione + H+ + D-Lactate  (cytosol)
   Genes: WP_090092431.1